Pathway: Arginine biosynthesis - Aquisalimonas sp. 2447
KEGG pathway nax00220
Organism: Aquisalimonas sp. 2447 (Prokaryotes > Bacteria > other Gammaproteobacteria > Aquisalimonas)
Derived from the reference map by orthology, which does not show that the pathway is active here.
Class: Metabolism > Amino acid metabolism

[Ornithine biosynthesis, glutamate => ornithine (module M00028, complete in this genome)]
Step 1: L-Glutamate => N-Acetyl-L-glutamate. Acetyl-CoA + L-Glutamate <=> CoA + N-Acetyl-L-glutamate (R00259, EC 2.3.1.1). Catalysed by glutamate N-acetyltransferase / amino-acid N-acetyltransferase: argJ (HC341_14325); amino-acid N-acetyltransferase: argA (HC341_15520).
Step 2: N-Acetyl-L-glutamate => N-Acetyl-L-glutamate 5-phosphate. ATP + N-Acetyl-L-glutamate <=> ADP + N-Acetyl-L-glutamate 5-phosphate (R02649, EC 2.7.2.8). Catalysed by acetylglutamate kinase: argB (HC341_17395).
Step 3: N-Acetyl-L-glutamate 5-phosphate => N-Acetyl-L-glutamate 5-semialdehyde. N-Acetyl-L-glutamate 5-semialdehyde + Orthophosphate + NADP+ <=> N-Acetyl-L-glutamate 5-phosphate + NADPH + H+ (R03443, EC 1.2.1.38). Catalysed by N-acetyl-gamma-glutamyl-phosphate reductase: HC341_01735.
Step 4: N-Acetyl-L-glutamate 5-semialdehyde => N-Acetylornithine. N-Acetylornithine + 2-Oxoglutarate <=> N-Acetyl-L-glutamate 5-semialdehyde + L-Glutamate (R02283, EC 2.6.1.11). Catalysed by acetylornithine/N-succinyldiaminopimelate aminotransferase: HC341_06710.
Step 5: N-Acetylornithine => L-Ornithine. N-Acetylornithine + H2O <=> Acetate + L-Ornithine (R00669, EC 3.5.1.16). Catalysed by acetylornithine deacetylase: argE (HC341_15525). Alternatively: N-Acetylornithine + L-Glutamate <=> L-Ornithine + N-Acetyl-L-glutamate (R02282, EC 2.3.1.35). Catalysed by glutamate N-acetyltransferase / amino-acid N-acetyltransferase: argJ.

[Arginine biosynthesis, ornithine => arginine (module M00844, complete in this genome)]
Step 1: Carbamoyl phosphate + L-Ornithine => L-Citrulline. Carbamoyl phosphate + L-Ornithine <=> Orthophosphate + L-Citrulline (R01398, EC 2.1.3.3). Catalysed by ornithine carbamoyltransferase: argF (HC341_06705).
Step 2: L-Citrulline + L-Aspartate => N-(L-Arginino)succinate. ATP + L-Citrulline + L-Aspartate <=> AMP + Diphosphate + N-(L-Arginino)succinate (R01954, EC 6.3.4.5). Catalysed by argininosuccinate synthase: HC341_06755.
Step 3: N-(L-Arginino)succinate => L-Arginine + Fumarate. N-(L-Arginino)succinate <=> Fumarate + L-Arginine (R01086, EC 4.3.2.1). Catalysed by argininosuccinate lyase: argH (HC341_00200).

[Ornithine-ammonia cycle (module M00978, partly present)]
Step 1: Ammonia => L-Glutamine. ATP + L-Glutamate + Ammonia <=> ADP + Orthophosphate + L-Glutamine (R00253, EC 6.3.1.2). Catalysed by glutamine synthetase: glnA (HC341_00055), glnT (HC341_01885).
Step 2: L-Glutamine => Carbamoyl phosphate. 2 ATP + L-Glutamine + HCO3- + H2O <=> 2 ADP + Orthophosphate + L-Glutamate + Carbamoyl phosphate (R00575, EC 6.3.5.5). Catalysed by carbamoyl-phosphate synthase large subunit: carB (HC341_02865); carbamoyl-phosphate synthase small subunit: carA (HC341_02860).
Step 3: Carbamoyl phosphate => L-Citrulline. Reaction R01398 (argF), as in step 1 of module M00844.
Step 4: L-Citrulline => N-(L-Arginino)succinate. Reaction R01954 (HC341_06755), as in step 2 of module M00844.
Step 5: N-(L-Arginino)succinate => L-Arginine. Reaction R01086 (argH), as in step 3 of module M00844.
Step 6: L-Arginine => CO2 + Ammonia. Reaction R13308. No gene is listed for this step.

[Further reactions]
- N-Acetyl-L-citrulline => L-Citrulline. N-Acetyl-L-citrulline + H2O <=> Acetate + L-Citrulline (R09107, EC 3.5.1.16). Catalysed by acetylornithine deacetylase: argE.
- L-Glutamate <=> Ammonia. L-Glutamate + NAD+ + H2O <=> 2-Oxoglutarate + Ammonia + NADH + H+ (R00243, EC 1.4.1.2, 1.4.1.3). Catalysed by glutamate dehydrogenase (NAD(P)+): HC341_03140; glutamate dehydrogenase: HC341_00250.
- L-Glutamate <=> Ammonia. L-Glutamate + NADP+ + H2O <=> 2-Oxoglutarate + Ammonia + NADPH + H+ (R00248, EC 1.4.1.3). Catalysed by glutamate dehydrogenase (NAD(P)+): HC341_03140.
- L-Glutamine => Ammonia. L-Glutamine + H2O <=> L-Glutamate + Ammonia (R00256, EC 6.3.5.5). Catalysed by carbamoyl-phosphate synthase large subunit: carB; carbamoyl-phosphate synthase small subunit: carA.
- Urea <=> Urea-1-carboxylate. ATP + Urea + HCO3- <=> ADP + Orthophosphate + Urea-1-carboxylate (R00774, EC 6.3.4.6). Catalysed by urea/guanidine carboxylase: uca (HC341_02800).
- Urea-1-carboxylate => CO2. Urea-1-carboxylate + H2O <=> 2 CO2 + 2 Ammonia (R00005, EC 3.5.1.54). Catalysed by allophanate hydrolase: atzF (HC341_02810), atzF (HC341_03815).
- Urea => Ammonia + HCO3-. Urea + 2 H2O <=> HCO3- + 2 Ammonia (R13420, EC 3.5.1.5). Catalysed by urease subunit alpha: ureC (HC341_18130); urease subunit beta: HC341_18135; urease subunit gamma: HC341_18140.
- 2-Oxoglutarate => L-Glutamate. L-Alanine + 2-Oxoglutarate <=> Pyruvate + L-Glutamate (R00258, EC 2.6.1.2). Catalysed by alanine-synthesizing transaminase: HC341_01555.
- 2-Oxoglutarate => L-Glutamate. L-Aspartate + 2-Oxoglutarate <=> Oxaloacetate + L-Glutamate (R00355, EC 2.6.1.1). Catalysed by aspartate aminotransferase: HC341_03490, HC341_07095, HC341_07435.

[Modules complete in this genome]
- Ornithine biosynthesis, glutamate => ornithine (M00028)
- Arginine biosynthesis, ornithine => arginine (M00844)
